One subsystem of EMBL GEMs Belnapia moabensis DSM 16746, a genome-scale metabolic model of Belnapia moabensis DSM 16746: 3 reactions and 2 genes.
The model file names no subsystems; reactions are grouped by the subsystem or pathway that their identifiers have in BiGG, VMH, KEGG or MetaCyc, so a group may be only a fragment of its pathway.

- ATP + 2 H+ + 2-Dehydro-D-gluconate => ADP + 6-Phospho-2-dehydro-D-gluconate in the cytosol. Dehydrogluconokinase (EC 2.7.1.13), encoded by WP_043343578.1.
- NADPH + 6-Phospho-2-dehydro-D-gluconate <=> 6-Phospho-D-gluconate + 2 H+ + NADP+ in the cytosol. Phosphogluconate 2 dehydrogenase (EC 1.1.1.43), encoded by WP_043341519.1.
- FAD [cytosol] + D-Gluconate [periplasm] <=> FADH2 [cytosol] + 2-Dehydro-D-gluconate [periplasm]. GADktpp (EC 1.1.99.3), no gene assigned.

Genes: WP_043343578.1, WP_043341519.1

Subsystem: Glycolysis